Organism: Luteibacter pinisoli. Proteins placed by automatic annotation (unreviewed entries).

Member: phosphoenolpyruvate carboxykinase (GTP) (EC 4.1.1.32). Genes: pckG (FIV34_04545, A0A4Y5YZP4)
  oxaloacetate + GTP = phosphoenolpyruvate + GDP + CO2 [RHEA:10388]
Member: pyruvate, water dikinase (EC 2.7.9.2). Genes: ppsA (FIV34_08390, A0A4Y5Z2B8)
  pyruvate + ATP + H2O = phosphoenolpyruvate + AMP + phosphate + 2 H(+) [RHEA:11364]
Member: glucose-6-phosphate isomerase (EC 5.3.1.9). Genes: pgi (FIV34_13865, A0A4Y5Z7G6)
  alpha-D-glucose 6-phosphate = beta-D-fructose 6-phosphate [RHEA:11816]
Member: triose-phosphate isomerase (EC 5.3.1.1). Genes: tpiA (FIV34_08175, A0A4Y5Z4G6)
  D-glyceraldehyde 3-phosphate = dihydroxyacetone phosphate [RHEA:18585]

Pathway: gluconeogenesis (carbohydrate biosynthesis) in Luteibacter pinisoli.
